Serotonin biosynthesis in Oxylabes madagascariensis

Class: Aromatic compound metabolism. Proteins placed by automatic annotation (unreviewed entries).

Sub-pathway: serotonin from L-tryptophan
Step 1 of 2: tryptophan 5-monooxygenase (EC 1.14.16.4). Genes: Tph1 (OXYMAD_R03728, A0A7L2QQA3)
  (6R)-L-erythro-5,6,7,8-tetrahydrobiopterin + L-tryptophan + O2 = 5-hydroxy-L-tryptophan + (4aS,6R)-4a-hydroxy-L-erythro-5,6,7,8-tetrahydrobiopterin [RHEA:16709]
